Organism: Rattus norvegicus (translated from human by orthology)

Regulation collected from pathway and interaction resources:
1. A0A0G2JSI8 regulates transcription of [this gene product] [HTRIdb; PMID 20610535]

Target: Tpst2
Identifier: Q5RJS8
Protein name: Protein-tyrosine sulfotransferase 2